Organism: Roseovarius spongiae. Proteins placed by automatic annotation (unreviewed entries).

Member: 4-hydroxybenzoate polyprenyltransferase (EC 2.5.1.39). Genes: ubiA (D6850_15895, A0A3A8ATS2)
  all-trans-octaprenyl diphosphate + 4-hydroxybenzoate = 4-hydroxy-3-(all-trans-octaprenyl)benzoate + diphosphate [RHEA:27782]
Member: 2-methoxy-6-polyprenyl-1,4-benzoquinol methylase (EC 2.1.1.201); demethylmenaquinone methyltransferase (EC 2.1.1.163). Genes: ubiE (D6850_16310, A0A3A8ASG1)
  a 2-methoxy-6-(all-trans-polyprenyl)benzene-1,4-diol + S-adenosyl-L-methionine = a 5-methoxy-2-methyl-3-(all-trans-polyprenyl)benzene-1,4-diol + S-adenosyl-L-homocysteine + H(+) [RHEA:28286]
  a 2-demethylmenaquinol + S-adenosyl-L-methionine = a menaquinol + S-adenosyl-L-homocysteine + H(+) [RHEA:42640]
Member: 3-demethylubiquinol 3-O-methyltransferase (EC 2.1.1.64); 2-polyprenyl-6-hydroxyphenol methylase (EC 2.1.1.222). Genes: ubiG (D6850_13635, A0A3A8B800)
  a 3-demethylubiquinol + S-adenosyl-L-methionine = a ubiquinol + S-adenosyl-L-homocysteine + H(+) [RHEA:44380]
  a 3-(all-trans-polyprenyl)benzene-1,2-diol + S-adenosyl-L-methionine = a 2-methoxy-6-(all-trans-polyprenyl)phenol + S-adenosyl-L-homocysteine + H(+) [RHEA:31411]
Other members. Genes: D6850_11510 (A0A3A8AU34), ubiB (D6850_16305, A0A3A8B4G1), D6850_00315 (A0A3A8B5X8)

Pathway: ubiquinone biosynthesis (cofactor biosynthesis) in Roseovarius spongiae.
